A KEGG organism pathway
Organism: Cytophaga hutchinsonii (Prokaryotes > Bacteria > Bacteroidota > Cytophaga)
The steps and any description are KEGG's general ones. This genome's genes are matched to them by orthology.

Reaction sequence 1:
1. D-Fructose 6-phosphate <=> D-Mannose 6-phosphate. D-Mannose 6-phosphate <=> D-Fructose 6-phosphate (R00772, EC 5.3.1.8). Catalysed by mannose-6-phosphate isomerase: manA (CHU_0467).
2. D-Mannose 6-phosphate <=> D-Mannose 1-phosphate (R01818, EC 5.4.2.8). Catalysed by phosphomannomutase: cpsG (CHU_3484).
3. D-Mannose 1-phosphate <=> GDP-mannose. GTP + D-Mannose 1-phosphate <=> Diphosphate + GDP-mannose (R00885, EC 2.7.7.13). Catalysed by mannose-1-phosphate guanylyltransferase: manC (CHU_0300).

Reaction sequence 2 (genes listed for only part of it):
1. D-Fructose 6-phosphate => D-Glucosamine 6-phosphate. L-Glutamine + D-Fructose 6-phosphate <=> L-Glutamate + D-Glucosamine 6-phosphate (R00768, EC 2.6.1.16). Catalysed by glutamine---fructose-6-phosphate transaminase (isomerizing): glmS (CHU_3838).
2. D-Glucosamine 6-phosphate <=> alpha-D-Glucosamine 1-phosphate. Reaction R02060. No gene is listed for this step.
3. alpha-D-Glucosamine 1-phosphate => N-Acetyl-alpha-D-glucosamine 1-phosphate. Reaction R05332. No gene is listed for this step.
4. N-Acetyl-alpha-D-glucosamine 1-phosphate => UDP-N-acetyl-alpha-D-glucosamine. UTP + N-Acetyl-alpha-D-glucosamine 1-phosphate <=> Diphosphate + UDP-N-acetyl-alpha-D-glucosamine (R00416, EC 2.7.7.23). Catalysed by UDP-N-acetylglucosamine pyrophosphorylase: glmU (CHU_0658).
5. UDP-N-acetyl-alpha-D-glucosamine => UDP-N-acetyl-3-(1-carboxyvinyl)-D-glucosamine. Phosphoenolpyruvate + UDP-N-acetyl-alpha-D-glucosamine <=> UDP-N-acetyl-3-(1-carboxyvinyl)-D-glucosamine + Orthophosphate (R00660, EC 2.5.1.7). Catalysed by UDP-N-acetylglucosamine 1-carboxyvinyltransferase: murA (CHU_1552).
6. UDP-N-acetyl-3-(1-carboxyvinyl)-D-glucosamine => UDP-N-acetylmuramate. UDP-N-acetylmuramate + NAD+ <=> UDP-N-acetyl-3-(1-carboxyvinyl)-D-glucosamine + NADH + H+ (R03191, EC 1.3.1.98). Catalysed by UDP-N-acetylmuramate dehydrogenase: murB (CHU_2214). Alternatively: UDP-N-acetylmuramate + NADP+ <=> UDP-N-acetyl-3-(1-carboxyvinyl)-D-glucosamine + NADPH + H+ (R03192, EC 1.3.1.98). Catalysed by UDP-N-acetylmuramate dehydrogenase: murB.

Reaction sequence 3 (genes listed for only part of it):
1. alpha-D-Glucose => alpha-D-Glucose 6-phosphate. ATP + alpha-D-Glucose <=> ADP + alpha-D-Glucose 6-phosphate (R01786, EC 2.7.1.2). Catalysed by glucokinase: glk (CHU_1875).
2. alpha-D-Glucose 6-phosphate <=> D-Glucose 1-phosphate. D-Glucose 1-phosphate <=> alpha-D-Glucose 6-phosphate (R00959, EC 5.4.2.2). Catalysed by phosphoglucomutase: pgm (CHU_0998).
3. D-Glucose 1-phosphate <=> UDP-glucose. Reaction R00289. No gene is listed for this step.

Further reactions:
- 1,6-Anhydro-N-acetyl-beta-muramate => N-Acetylmuramic acid 6-phosphate. ATP + 1,6-Anhydro-N-acetyl-beta-muramate + H2O <=> ADP + N-Acetylmuramic acid 6-phosphate (R12755, EC 2.7.1.170). Catalysed by anhydro-N-acetylmuramic acid kinase: CHU_3273.
- UDP-glucose => UDP-glucuronate. UDP-glucose + H2O + 2 NAD+ <=> UDP-glucuronate + 2 NADH + 2 H+ (R00286, EC 1.1.1.22). Catalysed by UDPglucose 6-dehydrogenase: ugd (CHU_3394), ugd (CHU_0901).
- alpha-D-Galactose => alpha-D-Galactose 1-phosphate. ATP + alpha-D-Galactose <=> ADP + alpha-D-Galactose 1-phosphate (R01092, EC 2.7.1.6). Catalysed by galactokinase: galK (CHU_0657).
- UDP-glucose <=> UDP-alpha-D-galactose (R00291, EC 5.1.3.2). Catalysed by UDP-glucose 4-epimerase: galE (CHU_2411), rfbB (CHU_0850).
- D-Glucosamine 6-phosphate => D-Fructose 6-phosphate. D-Glucosamine 6-phosphate + H2O <=> D-Fructose 6-phosphate + Ammonia (R00765, EC 3.5.99.6). Catalysed by glucosamine-6-phosphate deaminase: nagB (CHU_1660).
- UDP-N-acetyl-alpha-D-glucosamine <=> UDP-N-acetyl-D-galactosamine (R00418, EC 5.1.3.7). Catalysed by UDP-N-acetylglucosamine/UDP-N-acetyl-alpha-D-glucosaminouronate 4-epimerase: galE (CHU_0833).
- UDP-N-acetyl-alpha-D-glucosamine <=> UDP-N-acetyl-D-mannosamine (R00420, EC 5.1.3.14). Catalysed by UDP-N-acetylglucosamine 2-epimerase (non-hydrolysing): wecB (CHU_2775).
- Chitobiose => N-Acetyl-D-glucosamine. Chitobiose + H2O <=> 2 N-Acetyl-D-glucosamine (R00022, EC 3.2.1.52). Catalysed by beta-N-acetylhexosaminidase: nagZ (CHU_0470).
- N-Acetylmuramic acid 6-phosphate <=> N-Acetyl-D-glucosamine 6-phosphate. (R)-Lactate + N-Acetyl-D-glucosamine 6-phosphate <=> N-Acetylmuramic acid 6-phosphate + H2O (R08555, EC 4.2.1.126). Catalysed by N-acetylmuramic acid 6-phosphate etherase: CHU_3065.
- alpha-D-Glucose 6-phosphate <=> beta-D-Fructose 6-phosphate (R02740, EC 5.3.1.9). Catalysed by glucose-6-phosphate isomerase: pgi (CHU_0472).
- alpha-D-Glucose 6-phosphate <=> D-Fructose 6-phosphate (R13199, EC 5.3.1.9). Catalysed by glucose-6-phosphate isomerase: pgi.
- GDP-L-fucose <=> GDP-4-dehydro-6-deoxy-D-mannose. GDP-L-fucose + NADP+ <=> GDP-4-dehydro-6-deoxy-D-mannose + NADPH + H+ (R05692, EC 1.1.1.271). Catalysed by GDP-L-fucose synthase: wcaG (CHU_0060).
- D-Fructose => D-Fructose 6-phosphate. ATP + D-Fructose <=> ADP + D-Fructose 6-phosphate (R00760, EC 2.7.1.4). Catalysed by fructokinase: yajF (CHU_0785).

Other genes on the map:
- wecC (CHU_3392): UDP-N-acetyl-D-mannosaminuronic acid dehydrogenase [K02474; EC 1.1.1.136, 1.1.1.-]
- UDP-N-acetylglucosamine 4 (CHU_2766): UDP-4-dehydro-6-deoxy-2-acetamido-D-glucose 4-reductase [K15894; EC 4.2.1.115]
- polysaccharide biosynthesis protein (CHU_2760): possible glycosyltransferase [K15897; EC 3.6.1.57]
- kdsB (CHU_2761): CMP-N-acetylneuraminic acid synthetase [K15899; EC 2.7.7.81]
- gmd (CHU_0059): GDP-D-mannose dehydratase [K01711; EC 4.2.1.47]

This pathway is Amino sugar and nucleotide sugar metabolism - Cytophaga hutchinsonii.
KEGG pathway chu00520
Class: Metabolism > Glycan biosynthesis and metabolism

Modules complete in this genome:
- GDP-Man biosynthesis, Fru-6P => GDP-Man (M01000)
